Serine biosynthesis in Hydrogenophaga PBC

Genome GCF_000263795.2 (Betaproteobacteria); 4 of 4 orthologous groups present.

- SerA, Phosphoglycerate dehydrogenase (COG0111; EC 1.1.1.95): Q5W_RS00180 (WP_009516645.1, 306 aa), Q5W_RS11260 (WP_009519230.1, 335 aa), Q5W_RS15805 (WP_009517387.1, 352 aa)
- SerC, Phosphoserine aminotransferase (COG1932; EC 2.6.1.52): Q5W_RS06485 (WP_009517681.1, 363 aa)
- SerB, Phosphoserine phosphatase (COG0560; EC 3.1.3.3): Q5W_RS12155 (WP_009517532.1, 241 aa), Q5W_RS14435 (WP_009518479.1, 222 aa), Q5W_RS21710 (WP_009519409.1, 488 aa)
- GlyA, Glycine/serine hydroxymethyltransferase (COG0112; EC 2.1.2.1): Q5W_RS07325 (WP_009520106.1, 414 aa)
